Amino sugar and nucleotide sugar metabolism - Oxalobacter aliiformigenes
KEGG pathway oal00520
Organism: Oxalobacter aliiformigenes (Prokaryotes > Bacteria > Betaproteobacteria > Oxalobacter)
Projected from a reference pathway through KEGG orthologs, so not all of it need apply to this organism.
Class: Metabolism > Glycan biosynthesis and metabolism

[UDP-MurNAc biosynthesis, Fru-6P => UDP-MurNAc (module M00995, complete in this genome)]
1. D-Fructose 6-phosphate => D-Glucosamine 6-phosphate. L-Glutamine + D-Fructose 6-phosphate <=> L-Glutamate + D-Glucosamine 6-phosphate (R00768, EC 2.6.1.16). Catalysed by glutamine---fructose-6-phosphate transaminase (isomerizing): glmS (NB647_01355).
2. D-Glucosamine 6-phosphate <=> alpha-D-Glucosamine 1-phosphate. alpha-D-Glucosamine 1-phosphate <=> D-Glucosamine 6-phosphate (R02060, EC 5.4.2.10). Catalysed by phosphoglucosamine mutase: glmM (NB647_08065).
3. alpha-D-Glucosamine 1-phosphate => N-Acetyl-alpha-D-glucosamine 1-phosphate. Acetyl-CoA + alpha-D-Glucosamine 1-phosphate <=> CoA + N-Acetyl-alpha-D-glucosamine 1-phosphate (R05332, EC 2.3.1.157). Catalysed by bifunctional UDP-N-acetylglucosamine pyrophosphorylase / glucosamine-1-phosphate N-acetyltransferase: glmU (NB647_01540).
4. N-Acetyl-alpha-D-glucosamine 1-phosphate => UDP-N-acetyl-alpha-D-glucosamine. UTP + N-Acetyl-alpha-D-glucosamine 1-phosphate <=> Diphosphate + UDP-N-acetyl-alpha-D-glucosamine (R00416, EC 2.7.7.23). Catalysed by bifunctional UDP-N-acetylglucosamine pyrophosphorylase / glucosamine-1-phosphate N-acetyltransferase: glmU.
5. UDP-N-acetyl-alpha-D-glucosamine => UDP-N-acetyl-3-(1-carboxyvinyl)-D-glucosamine. Phosphoenolpyruvate + UDP-N-acetyl-alpha-D-glucosamine <=> UDP-N-acetyl-3-(1-carboxyvinyl)-D-glucosamine + Orthophosphate (R00660, EC 2.5.1.7). Catalysed by UDP-N-acetylglucosamine 1-carboxyvinyltransferase: murA (NB647_00650).
6. UDP-N-acetyl-3-(1-carboxyvinyl)-D-glucosamine => UDP-N-acetylmuramate. UDP-N-acetylmuramate + NAD+ <=> UDP-N-acetyl-3-(1-carboxyvinyl)-D-glucosamine + NADH + H+ (R03191, EC 1.3.1.98). Catalysed by UDP-N-acetylmuramate dehydrogenase: murB (NB647_01745). Alternatively: UDP-N-acetylmuramate + NADP+ <=> UDP-N-acetyl-3-(1-carboxyvinyl)-D-glucosamine + NADPH + H+ (R03192, EC 1.3.1.98). Catalysed by UDP-N-acetylmuramate dehydrogenase: murB.

[UDP-MurNAc biosynthesis, anhMurNAc => UDP-MurNAc (module M00996, complete in this genome)]
1. 1,6-Anhydro-N-acetyl-beta-muramate => N-Acetylmuramic acid 6-phosphate. ATP + 1,6-Anhydro-N-acetyl-beta-muramate + H2O <=> ADP + N-Acetylmuramic acid 6-phosphate (R12755, EC 2.7.1.170). Catalysed by anhydro-N-acetylmuramic acid kinase: NB647_02855.
2. N-Acetylmuramic acid 6-phosphate => N-Acetylmuramate. N-Acetylmuramic acid 6-phosphate + H2O <=> N-Acetylmuramate + Orthophosphate (R11785, EC 3.1.3.105). Catalysed by N-acetyl-D-muramate 6-phosphate phosphatase: NB647_09655.
3. N-Acetylmuramate => N-Acetylmuramic acid alpha-1-phosphate. N-Acetylmuramate + ATP <=> N-Acetylmuramic acid alpha-1-phosphate + ADP (R11024, EC 2.7.1.221). Catalysed by N-acetylmuramate 1-kinase: NB647_02400.
4. N-Acetylmuramic acid alpha-1-phosphate => UDP-N-acetylmuramate. N-Acetylmuramic acid alpha-1-phosphate + UTP <=> UDP-N-acetylmuramate + Diphosphate (R11025, EC 2.7.7.99). Catalysed by N-acetyl-alpha-D-muramate 1-phosphate uridylyltransferase: NB647_02405.

[UDP-Glc biosynthesis, Glc => UDP-Glc (module M00549, complete in this genome)]
1. alpha-D-Glucose => alpha-D-Glucose 6-phosphate. ATP + alpha-D-Glucose <=> ADP + alpha-D-Glucose 6-phosphate (R01786, EC 2.7.1.2). Catalysed by glucokinase: NB647_08825.
2. alpha-D-Glucose 6-phosphate <=> D-Glucose 1-phosphate. D-Glucose 1-phosphate <=> alpha-D-Glucose 6-phosphate (R00959, EC 5.4.2.2). Catalysed by phosphoglucomutase: NB647_02975.
3. D-Glucose 1-phosphate <=> UDP-glucose. UTP + D-Glucose 1-phosphate <=> Diphosphate + UDP-glucose (R00289, EC 2.7.7.9). Catalysed by UTP--glucose-1-phosphate uridylyltransferase: galU (NB647_03910), galU (NB647_08990).

[Further reactions]
  UDP-glucose <=> UDP-alpha-D-galactose (R00291, EC 5.1.3.2). Catalysed by UDP-glucose 4-epimerase: galE (NB647_07645).
  N-Acetyl-D-glucosamine => N-Acetyl-alpha-D-glucosamine 1-phosphate. N-Acetyl-D-glucosamine + ATP <=> N-Acetyl-alpha-D-glucosamine 1-phosphate + ADP (R08968, EC 2.7.1.162, 2.7.1.-). Catalysed by N-acetylmuramate 1-kinase: NB647_02400.
  Chitobiose => N-Acetyl-D-glucosamine. Chitobiose + H2O <=> 2 N-Acetyl-D-glucosamine (R00022, EC 3.2.1.52). Catalysed by beta-N-acetylhexosaminidase: nagZ (NB647_03380).
  alpha-D-Glucose 6-phosphate <=> beta-D-Fructose 6-phosphate (R02740, EC 5.3.1.9). Catalysed by glucose-6-phosphate isomerase: pgi (NB647_09290).
  alpha-D-Glucose 6-phosphate <=> D-Fructose 6-phosphate (R13199, EC 5.3.1.9). Catalysed by glucose-6-phosphate isomerase: pgi.
  D-Glucose 1-phosphate <=> ADP-glucose. ATP + D-Glucose 1-phosphate <=> Diphosphate + ADP-glucose (R00948, EC 2.7.7.27). Catalysed by glucose-1-phosphate adenylyltransferase: glgC (NB647_02980).
  D-Mannose => D-Mannose 6-phosphate. Protein N(pi)-phospho-L-histidine + D-Mannose <=> Protein histidine + D-Mannose 6-phosphate (R02630, EC 2.7.1.191). Catalysed by mannose PTS system EIIA component: NB647_01625.

[Other genes on the map]
  NB647_07525: GDP-mannose 4,6-dehydratase [K01711; EC 4.2.1.47]

[Modules complete in this genome]
  UDP-Glc biosynthesis, Glc => UDP-Glc (M00549)
  UDP-GlcNAc biosynthesis, prokaryotes, Fru-6P => UDP-GlcNAc (M00909)
  UDP-MurNAc biosynthesis, Fru-6P => UDP-MurNAc (M00995)
  UDP-MurNAc biosynthesis, anhMurNAc => UDP-MurNAc (M00996)
